Urate degradation in Janthinobacterium agaricidamnosum

Class: Purine metabolism. Proteins placed by automatic annotation (unreviewed entries).

Other members. Genes: D9M09_03070 (A0A3G2E3N1)
